# Glycerolipid metabolism - Bartonella ancashensis
KEGG pathway banc00561
Organism: Bartonella ancashensis (Prokaryotes > Bacteria > Alphaproteobacteria > Bartonella)
Derived from the reference map by orthology, which does not show that the pathway is active here.
Class: Metabolism > Lipid metabolism

## Reactions
1-Acyl-sn-glycerol 3-phosphate => Phosphatidate. Phosphatidate + CoA <=> 1-Acyl-sn-glycerol 3-phosphate + Acyl-CoA (R02241, EC 2.3.1.51). Catalysed by 1-acyl-sn-glycerol-3-phosphate acyltransferase: PU02_0415.
Acyl phosphate + sn-Glycerol 3-phosphate => 1-Acyl-sn-glycerol 3-phosphate. Acyl phosphate + sn-Glycerol 3-phosphate <=> 1-Acyl-sn-glycerol 3-phosphate + Orthophosphate (R12241, EC 2.3.1.275). Catalysed by acyl phosphate:glycerol-3-phosphate acyltransferase: PU02_0944.
D-Glyceraldehyde <=> D-Glycerate. D-Glyceraldehyde + NAD+ + H2O <=> D-Glycerate + NADH + H+ (R01752, EC 1.2.1.3). Catalysed by aldehyde dehydrogenase (NAD+): PU02_0022.
Acyl-[acyl-carrier protein] => Acyl phosphate. Acyl-[acyl-carrier protein] + Orthophosphate <=> Acyl phosphate + Acyl-carrier protein (R12240, EC 2.3.1.274). Catalysed by phosphate acyltransferase: PU02_1034.

## Compounds on the reference map, across all species
UDP-glucose; Acyl-CoA; sn-Glycerol 3-phosphate; D-Glucose 1-phosphate; Glycerone phosphate; Glycerol; Fatty acid; Acyl-[acyl-carrier protein]; Glycerone; 3-Phospho-D-glycerate; D-Glycerate; Phosphatidate; Triacylglycerol; D-Glyceraldehyde; 2-Phospho-D-glycerate; 1,2-Diacyl-sn-glycerol; 1-Acyl-sn-glycerol 3-phosphate; 3-Hydroxypropanal; 1-Acylglycerol; Acyl phosphate; Propane-1,3-diol; 1,2-Diacyl-3-beta-D-galactosyl-sn-glycerol; 3-D-Glucosyl-1,2-diacylglycerol; 2-Acyl-3-O-(beta-D-galactosyl)-sn-glycerol; 1,2-Diacyl-3-[3-(alpha-D-N-acetylneuraminyl)-beta-D-galactosyl]-sn-glycerol; 3-beta-D-Galactosyl-sn-glycerol; Digalactosyl-diacylglycerol; Acyl1-monogalactosyl-diacylglycerol; Diglucosyldiacylglycerol; Glycerophosphoglycoglycerolipid; Lipoteichoic acid; 1,2-Diacyl-3-alpha-D-glucosyl-sn-glycerol; alpha-Kojibiosyldiacylglycerol; UDP-6-sulfoquinovose; Sulfoquinovosyldiacylglycerol; Glycerophosphoglycoglycerolipid; Lipoteichoic acid; 1,2-Diacyl-3-O-[beta-D-galactosyl-(1->6)-beta-D-galactosyl]-sn-glycerol

## Related pathways
Glycolysis / Gluconeogenesis; Glycerophospholipid metabolism
